phaeogem Chordaria linearis: Entner-Doudoroff pathway III (semi-phosphorylative)
Organism: Chordaria linearis
6 reactions and 27 genes.

1. 2-Phospho-D-glycerate hydro-lyase (2PGADEHYDRAT-RXN)
   2-phospho-D-glycerate ⇌ phosphoenolpyruvate + H2O  (cytosol)
   Genes: (C_linearis_contig8_15537_1) or (C_linearis_contig4_9927_1) or (C_linearis_contig3_7690_1)

2. ATP:pyruvate O2-phosphotransferase (PEPDEPHOS-RXN)
   H+ + phosphoenolpyruvate + ADP → pyruvate + ATP  (cytosol)
   Genes: (C_linearis_contig4_9926_1) or (C_linearis_contig80_15888_1) or (C_linearis_contig28_7069_1) or (C_linearis_contig15_3370_1) or (C_linearis_contig28_7070_1)

3. 2-Phospho-D-glycerate 2,3-phosphomutase (3PGAREARR-RXN)
   2-phospho-D-glycerate ⇌ 3-phospho-D-glycerate  (cytosol)
   Genes: (C_linearis_contig54_12382_1) or (C_linearis_contig63_13582_1) or (C_linearis_contig20_5088_1) or (C_linearis_contig16_3623_1) or (C_linearis_contig24_6142_1) or (C_linearis_contig26_6646_1) or (C_linearis_contig1_301_1) or (C_linearis_contig114_1610_1) or (C_linearis_contig10_484_1) or (C_linearis_contig54_12383_1) or (C_linearis_contig107_1011_1) or (C_linearis_contig13_2477_1)

4. beta-D-Glucose:NADP+ 1-oxoreductase (GLUCOSE-1-DEHYDROGENASE-NADP+-RXN)
   D-glucopyranose + NADP+ → D-glucono-1,5-lactone + NADPH + H+  (cytosol)
   Genes: C_linearis_contig16_3564_1

5. D-Glucono-1,5-lactone lactonohydrolase (GLUCONOLACT-RXN)
   D-glucono-1,5-lactone + H2O → H+ + D-gluconate  (cytosol)
   Genes: (C_linearis_contig25_6321_1) or (C_linearis_contig52_12116_1) or (C_linearis_contig17_4058_1) or (C_linearis_contig7_14410_1) or (C_linearis_contig1_217_1)

6. 2-dehydro-3-deoxy-D-gluconate-6-phosphate (KDPGALDOL-RXN)
   2-dehydro-3-deoxy-D-gluconate 6-phosphate → D-glyceraldehyde 3-phosphate + pyruvate  (cytosol)
   Genes: C_linearis_contig31_8267_1